A KEGG organism pathway
Organism: Leptospirillum sp. Group II (Prokaryotes > Bacteria > Nitrospirota > Leptospirillum)
Derived from the reference map by orthology, which does not show that the pathway is active here.

Reaction sequence 1 (genes listed for only part of it)
(1) Decaprenol phosphate + UDP-N-acetyl-D-glucosamine => GlcNAc-pyrophosphoryldecaprenol. Reaction R12075. No gene is listed for this step.
(2) GlcNAc-pyrophosphoryldecaprenol + dTDP-L-rhamnose => Rhamnosyl-N-acetyl-glucosaminyl-decaprenyl diphosphate. Reaction R12077. No gene is listed for this step.
(3) Rhamnosyl-N-acetyl-glucosaminyl-decaprenyl diphosphate + UDP-alpha-D-galactofuranose => Glycolipid 3. UDP-alpha-D-galactofuranose + Rhamnosyl-N-acetyl-glucosaminyl-decaprenyl diphosphate <=> UDP + Glycolipid 3 (R12078, EC 2.4.1.287). Catalysed by rhamnopyranosyl-N-acetylglucosaminyl-diphospho-decaprenol beta-1,3/1,4-galactofuranosyltransferase: ABH19_03625.
(4) Glycolipid 3 => Glycolipid 4. UDP-alpha-D-galactofuranose + Glycolipid 3 <=> UDP + Glycolipid 4 (R12079, EC 2.4.1.287). Catalysed by rhamnopyranosyl-N-acetylglucosaminyl-diphospho-decaprenol beta-1,3/1,4-galactofuranosyltransferase: ABH19_03625.
(5) Glycolipid 4 => Glycolipid 5. UDP-alpha-D-galactofuranose + Glycolipid 4 <=> UDP + Glycolipid 5 (R12080, EC 2.4.1.288). Catalysed by galactofuranosylgalactofuranosylrhamnosyl-N-acetylglucosaminyl-diphospho-decaprenol beta-1,5/1,6-galactofuranosyltransferase: ABH19_03585.

This pathway is Arabinogalactan biosynthesis - Mycobacterium - Leptospirillum sp. Group II.
KEGG pathway leg00572
Class: Metabolism > Glycan biosynthesis and metabolism

Just like lipoarabinomannan (map00571), arabinogalactan (AG) is a major heteropolysaccharide found on the mycobacterium cell wall. AG consists of a linear galactan chain of galactofuranosyl (Galf) residues covalently connected to peptidoglycan (PG), with branches of three similar arabinan chains comprising arabinofuranosyl (Araf) residues. The non-reducing ends of arabinans are often covalently attached to the long fatty acids of mycolic acids. Thus, the covalently linked network of PG and mycolylated AG, termed the mycolyl-arabinogalactan-peptidoglycan (mAGP) complex, forms an exceptionally robust cell wall and provides a permeability barrier to antibiotics.
